MapMan bin: Cellular respiration > tricarboxylic acid cycle > succinate dehydrogenase complex > components > component SDH6
Species: Zoysia japonica ssp. nagirizaki
Database: MapMan bin assignment (PLAZA 5.0)
Identifier: 2.3.6.1.6
Parent bin: Cellular respiration > tricarboxylic acid cycle > succinate dehydrogenase complex > components

Genes assigned to this bin (2):
- Zjn_sc00071.1.g00550.1.am.mk
- Zjn_sc00150.1.g00190.1.sm.mkhc
